GMP biosynthesis in Zosterops borbonicus

Class: Purine metabolism. Proteins placed by automatic annotation (unreviewed entries).

Sub-pathway: GMP from XMP (L-Gln route)
Step 1 of 1: GMP synthase (glutamine-hydrolyzing) (EC 6.3.5.2). Genes: HGM15179_015895 (A0A8K1LEW9)
  XMP + L-glutamine + ATP + H2O = GMP + L-glutamate + AMP + diphosphate + 2 H(+) [RHEA:11680]
